Thiamine metabolism - Robiginitalea insularis IMCC44478
KEGG pathway ris00730
Organism: Robiginitalea insularis IMCC44478
Projected from a reference pathway through KEGG orthologs, so not all of it need apply to this organism.
Only part of this genome's gene assignments is listed here.
Class: Metabolism > Metabolism of cofactors and vitamins

[Reactions]
- Thiamin monophosphate => Thiamin diphosphate. ATP + Thiamin monophosphate <=> ADP + Thiamin diphosphate (R00617, EC 2.7.4.16). Catalysed by thiamine-monophosphate kinase: thiL (ACT6NV_05395).
